Phenylalanine, tyrosine and tryptophan biosynthesis - Parerythrobacter aurantius
KEGG pathway paui00400
Organism: Parerythrobacter aurantius (Prokaryotes > Bacteria > Alphaproteobacteria > Parerythrobacter)
Projected from a reference pathway through KEGG orthologs, so not all of it need apply to this organism.
Only part of this genome's gene assignments is listed here.
Class: Metabolism > Amino acid metabolism

[Tryptophan biosynthesis, chorismate => tryptophan (module M00023, complete in this genome)]
1. Chorismate => Anthranilate. Chorismate + Ammonia <=> Anthranilate + Pyruvate + H2O (R00985, EC 4.1.3.27). Catalysed by anthranilate synthase component II: WAB17_11690. Alternatively: Chorismate + L-Glutamine <=> Anthranilate + Pyruvate + L-Glutamate (R00986, EC 4.1.3.27). Catalysed by anthranilate synthase component II: WAB17_11690.
2. Anthranilate <=> N-(5-Phospho-D-ribosyl)anthranilate. Reaction R01073.
3. N-(5-Phospho-D-ribosyl)anthranilate <=> 1-(2-Carboxyphenylamino)-1-deoxy-D-ribulose 5-phosphate. Reaction R03509.
4. 1-(2-Carboxyphenylamino)-1-deoxy-D-ribulose 5-phosphate <=> Indoleglycerol phosphate. Reaction R03508.
5. Indoleglycerol phosphate <=> L-Tryptophan. L-Serine + Indoleglycerol phosphate <=> L-Tryptophan + D-Glyceraldehyde 3-phosphate + H2O (R02722, EC 4.2.1.20). Catalysed by tryptophan synthase alpha chain: trpA (WAB17_10590).

[Further reactions]
- 2-Dehydro-3-deoxy-D-arabino-heptonate 7-phosphate => 3-Dehydroquinate. 2-Dehydro-3-deoxy-D-arabino-heptonate 7-phosphate <=> 3-Dehydroquinate + Orthophosphate (R03083, EC 4.2.3.4). Catalysed by 3-dehydroquinate synthase: aroB (WAB17_13285).
- Shikimate 3-phosphate <=> 5-O-(1-Carboxyvinyl)-3-phosphoshikimate. Phosphoenolpyruvate + Shikimate 3-phosphate <=> Orthophosphate + 5-O-(1-Carboxyvinyl)-3-phosphoshikimate (R03460, EC 2.5.1.19). Catalysed by 3-phosphoshikimate 1-carboxyvinyltransferase: aroA (WAB17_10730).
- 5-O-(1-Carboxyvinyl)-3-phosphoshikimate => Chorismate. 5-O-(1-Carboxyvinyl)-3-phosphoshikimate <=> Chorismate + Orthophosphate (R01714, EC 4.2.3.5). Catalysed by chorismate synthase: aroC (WAB17_03415).
- Phenylpyruvate <=> L-Phenylalanine. L-Phenylalanine + 2-Oxoglutarate <=> Phenylpyruvate + L-Glutamate (R00694, EC 2.6.1.9). Catalysed by histidinol-phosphate aminotransferase: hisC (WAB17_07855).
- Prephenate <=> 3-(4-Hydroxyphenyl)pyruvate. Prephenate + NAD+ <=> 3-(4-Hydroxyphenyl)pyruvate + CO2 + NADH + H+ (R01728, EC 1.3.1.12). Catalysed by cyclohexadieny/prephenate dehydrogenase: WAB17_07850.
- 3-(4-Hydroxyphenyl)pyruvate <=> L-Tyrosine. L-Tyrosine + 2-Oxoglutarate <=> 3-(4-Hydroxyphenyl)pyruvate + L-Glutamate (R00734, EC 2.6.1.9). Catalysed by histidinol-phosphate aminotransferase: hisC.
- L-Arogenate => L-Tyrosine. L-Arogenate + NAD+ <=> L-Tyrosine + CO2 + NADH + H+ (R00732, EC 1.3.1.43). Catalysed by cyclohexadieny/prephenate dehydrogenase: WAB17_07850.
- Indoleglycerol phosphate <=> Indole. Indoleglycerol phosphate <=> Indole + D-Glyceraldehyde 3-phosphate (R02340, EC 4.2.1.20). Catalysed by tryptophan synthase alpha chain: trpA.
- Indole => L-Tryptophan. L-Serine + Indole <=> L-Tryptophan + H2O (R00674, EC 4.2.1.20). Catalysed by tryptophan synthase alpha chain: trpA.
- L-Phenylalanine => L-Tyrosine. Tetrahydrobiopterin + L-Phenylalanine + Oxygen <=> Dihydrobiopterin + L-Tyrosine + H2O (R01795, EC 1.14.16.1). Catalysed by phenylalanine-4-hydroxylase: phhA (WAB17_07080).

[Modules complete in this genome]
- Tryptophan biosynthesis, chorismate => tryptophan (M00023)
